# Carbon fixation pathways in prokaryotes - Mycolicibacterium rufum
KEGG pathway mrf00720
Organism: Mycolicibacterium rufum (Prokaryotes > Bacteria > Actinomycetota > Mycolicibacterium)
Derived from the reference map by orthology, which does not show that the pathway is active here.
Class: Metabolism > Energy metabolism

[Phosphate acetyltransferase-acetate kinase pathway, acetyl-CoA => acetate (module M00579, complete in this genome)]
1. Acetyl-CoA <=> Acetyl phosphate. Acetyl-CoA + Orthophosphate <=> CoA + Acetyl phosphate (R00230, EC 2.3.1.8). Catalysed by phosphate acetyltransferase: pta (MJO55_02575).
2. Acetyl phosphate <=> Acetate. ATP + Acetate <=> ADP + Acetyl phosphate (R00315, EC 2.7.2.1). Catalysed by acetate kinase: MJO55_02580.

[Reductive citrate cycle (Arnon-Buchanan cycle) (module M00173, partly present)]
1. Acetyl-CoA => Pyruvate. 2 Reduced ferredoxin + Acetyl-CoA + CO2 + 2 H+ <=> 2 Oxidized ferredoxin + Pyruvate + CoA (R01196, EC 1.2.7.11). Catalysed by 2-oxoglutarate/2-oxoacid ferredoxin oxidoreductase subunit alpha: MJO55_18040; 2-oxoglutarate/2-oxoacid ferredoxin oxidoreductase subunit beta: MJO55_18035.
2. Pyruvate => Phosphoenolpyruvate. ATP + Pyruvate + H2O <=> AMP + Phosphoenolpyruvate + Orthophosphate (R00199, EC 2.7.9.2). Catalysed by pyruvate, water dikinase: ppsA (MJO55_08150).
3. Phosphoenolpyruvate => Oxaloacetate. Orthophosphate + Oxaloacetate <=> H2O + Phosphoenolpyruvate + CO2 (R00345, EC 4.1.1.31). Catalysed by phosphoenolpyruvate carboxylase: ppc (MJO55_12260).
  Alternative to steps 2-3: Pyruvate => Oxaloacetate. ATP + Pyruvate + HCO3- <=> ADP + Orthophosphate + Oxaloacetate (R00344, EC 6.4.1.1). Catalysed by pyruvate carboxylase: MJO55_09750.
4. Oxaloacetate => (S)-Malate. (S)-Malate + NAD+ <=> Oxaloacetate + NADH + H+ (R00342, EC 1.1.1.37). Catalysed by malate dehydrogenase: MJO55_14250.
5. (S)-Malate <=> Fumarate. (S)-Malate <=> Fumarate + H2O (R01082, EC 4.2.1.2). Catalysed by fumarate hydratase, class II: MJO55_21035.
6. Fumarate <=> Succinate. Quinone + Succinate <=> Hydroquinone + Fumarate (R02164, EC 1.3.5.1). Catalysed by succinate dehydrogenase flavoprotein subunit: MJO55_01330, sdhA (MJO55_06625); succinate dehydrogenase iron-sulfur subunit: MJO55_01325, MJO55_06620; succinate dehydrogenase cytochrome b subunit: sdhC (MJO55_06635); succinate dehydrogenase membrane anchor subunit: MJO55_06630.
7. Succinate => Succinyl-CoA. ATP + Succinate + CoA <=> ADP + Orthophosphate + Succinyl-CoA (R00405, EC 6.2.1.5). Catalysed by succinyl-CoA synthetase alpha subunit: sucD (MJO55_22220); succinyl-CoA synthetase beta subunit: sucC (MJO55_22225).
8. Succinyl-CoA => 2-Oxoglutarate. 2 Reduced ferredoxin + Succinyl-CoA + CO2 + 2 H+ <=> 2 Oxidized ferredoxin + 2-Oxoglutarate + CoA (R01197, EC 1.2.7.11, 1.2.7.3). Catalysed by 2-oxoglutarate/2-oxoacid ferredoxin oxidoreductase subunit alpha: MJO55_18040; 2-oxoglutarate/2-oxoacid ferredoxin oxidoreductase subunit beta: MJO55_18035.
9. 2-Oxoglutarate => Isocitrate. Isocitrate + NADP+ <=> 2-Oxoglutarate + CO2 + NADPH + H+ (R00267, EC 1.1.1.42). Catalysed by isocitrate dehydrogenase: MJO55_13585.
10. Isocitrate => cis-Aconitate. Isocitrate <=> cis-Aconitate + H2O (R01900, EC 4.2.1.3). Catalysed by aconitate hydratase: MJO55_12440.
11. cis-Aconitate => Citrate. Citrate <=> cis-Aconitate + H2O (R01325, EC 4.2.1.3). Catalysed by aconitate hydratase: MJO55_12440.
12. Citrate => (3S)-Citryl-CoA. Reaction R01322. No gene is listed for this step.
13. (3S)-Citryl-CoA => Oxaloacetate + Acetyl-CoA. Reaction R00354. No gene is listed for this step.

[Further reactions]
  Acetyl-CoA => Malonyl-CoA. ATP + Acetyl-CoA + HCO3- <=> ADP + Orthophosphate + Malonyl-CoA (R00742, EC 6.4.1.2). Catalysed by acetyl-CoA carboxylase biotin carboxyl carrier protein: MJO55_07690.
  (S)-Methylmalonyl-CoA => (R)-Methylmalonyl-CoA. (R)-Methylmalonyl-CoA <=> (S)-Methylmalonyl-CoA (R02765, EC 5.1.99.1). Catalysed by methylmalonyl-CoA/ethylmalonyl-CoA epimerase: mce (MJO55_19545).
  (R)-Methylmalonyl-CoA <=> Succinyl-CoA (R00833, EC 5.4.99.2). Catalysed by methylmalonyl-CoA mutase: mutA (MJO55_12515), scpA (MJO55_12520); methylmalonyl-CoA mutase, N-terminal domain: MJO55_19300; methylmalonyl-CoA mutase, C-terminal domain: MJO55_19295.
  2-Methylfumaryl-CoA <=> 3-Methylfumaryl-CoA (R09283, EC 5.4.1.3). Catalysed by 2-methylfumaryl-CoA isomerase: MJO55_09920.
  Acetoacetyl-CoA => Acetyl-CoA. 2 Acetyl-CoA <=> CoA + Acetoacetyl-CoA (R00238, EC 2.3.1.9). Catalysed by acetyl-CoA C-acetyltransferase: MJO55_22455, MJO55_23025, MJO55_23840, MJO55_23980, MJO55_24045, MJO55_01240, MJO55_07715, MJO55_09025, MJO55_09040, MJO55_14245, MJO55_16235, MJO55_18785, MJO55_19540, MJO55_21175, MJO55_22210.
  10-Formyltetrahydrofolate => 5,10-Methenyltetrahydrofolate. 5,10-Methenyltetrahydrofolate + H2O <=> 10-Formyltetrahydrofolate + H+ (R01655, EC 3.5.4.9). Catalysed by methylenetetrahydrofolate dehydrogenase (NADP+) / methenyltetrahydrofolate cyclohydrolase: MJO55_06365.
  5,10-Methenyltetrahydrofolate => 5,10-Methylenetetrahydrofolate. 5,10-Methylenetetrahydrofolate + NADP+ <=> 5,10-Methenyltetrahydrofolate + NADPH (R01220, EC 1.5.1.5). Catalysed by methylenetetrahydrofolate dehydrogenase (NADP+) / methenyltetrahydrofolate cyclohydrolase: MJO55_06365.
  Acetate => Acetyl-CoA. ATP + Acetate + CoA <=> AMP + Diphosphate + Acetyl-CoA (R00235, EC 6.2.1.1). Catalysed by acetyl-CoA synthetase: MJO55_22760, acs (MJO55_24750), acsA (MJO55_05680).

[Modules complete in this genome]
  Phosphate acetyltransferase-acetate kinase pathway, acetyl-CoA => acetate (M00579)
